2-deoxy-D-ribose 1-phosphate degradation in Myxacorys almedinensis A

Class: Carbohydrate degradation. Proteins placed by automatic annotation (unreviewed entries).

Sub-pathway: D-glyceraldehyde 3-phosphate and acetaldehyde from 2-deoxy-alpha-D-ribose 1-phosphate
Step 2 of 2: deoxyribose-phosphate aldolase (EC 4.1.2.4). Genes: deoC (GS601_05930, A0A8J8CM38)
  2-deoxy-D-ribose 5-phosphate = D-glyceraldehyde 3-phosphate + acetaldehyde [RHEA:12821]
